Organism: Marchantia polymorpha
Source: MapMan bin assignment (PLAZA 5.0)

Genes assigned to this bin (1):
- Mapoly0002s0227

MapMan bin: Protein homeostasis > ubiquitin-proteasome system > N-degron pathways > Ac/N-degron pathway > Doa10 E3 ubiquitin ligase complex > E2 ubiquitin-conjugating component Ubc32
Identifier: 19.2.1.1.1.2
Parent bin: Protein homeostasis > ubiquitin-proteasome system > N-degron pathways > Ac/N-degron pathway > Doa10 E3 ubiquitin ligase complex
